Organism: Paracoccus jeotgali. Proteins placed by automatic annotation (unreviewed entries).

Sub-pathway: isocitrate from oxaloacetate
Step 1 of 2: citrate synthase (unknown stereospecificity) (EC 2.3.3.16); citrate (Si)-synthase (EC 2.3.3.1). Genes: gltA (CYR75_07015, A0A2K9MHN9)
  oxaloacetate + acetyl-CoA + H2O = citrate + CoA + H(+) [RHEA:16845]
Step 1 of 2: citrate synthase (unknown stereospecificity) (EC 2.3.3.16); citrate (Si)-synthase (EC 2.3.3.1); 2-methylcitrate synthase (EC 2.3.3.5). Genes: CYR75_00755 (A0A2K9MET3)
  oxaloacetate + acetyl-CoA + H2O = citrate + CoA + H(+) [RHEA:16845]
  propanoyl-CoA + oxaloacetate + H2O = (2S,3S)-2-methylcitrate + CoA + H(+) [RHEA:23780]
Step 2 of 2: aconitate hydratase (EC 4.2.1.3); 2-methylisocitrate dehydratase (EC 4.2.1.99). Genes: acnA (CYR75_01995, A0A2K9MDX4)
  citrate = D-threo-isocitrate [RHEA:10336]
  (2S,3R)-3-hydroxybutane-1,2,3-tricarboxylate = 2-methyl-cis-aconitate + H2O [RHEA:17941]

Sub-pathway: succinate from succinyl-CoA (ligase route)
Step 1 of 1: succinate--CoA ligase (ADP-forming) (EC 6.2.1.5); succinate--CoA ligase (GDP-forming) (EC 6.2.1.4). Genes: sucD (CYR75_02950, A0A2K9MCR6)
  succinate + ATP + CoA = succinyl-CoA + ADP + phosphate [RHEA:17661]
  GTP + succinate + CoA = succinyl-CoA + GDP + phosphate [RHEA:22120]
Step 1 of 1: succinate--CoA ligase (ADP-forming) (EC 6.2.1.5); succinate--CoA ligase (GDP-forming) (EC 6.2.1.4); malate--CoA ligase (EC 6.2.1.9). Genes: sucC (CYR75_02960, A0A2K9MFT9)
  succinate + ATP + CoA = succinyl-CoA + ADP + phosphate [RHEA:17661]
  GTP + succinate + CoA = succinyl-CoA + GDP + phosphate [RHEA:22120]
  (S)-malate + ATP + CoA = (S)-malyl-CoA + ADP + phosphate [RHEA:26193]

Sub-pathway: fumarate from succinate (eukaryal route)
Step 1 of 1: succinate dehydrogenase (EC 1.3.5.1). Genes: CYR75_02995 (A0A2K9MD13), CYR75_03010 (A0A2K9MFV0)
  a quinone + succinate = fumarate + a quinol [RHEA:40523]

Sub-pathway: (S)-malate from fumarate
Step 1 of 1: fumarate hydratase (EC 4.2.1.2). Genes: fumC (CYR75_08955, A0A2K9MFW1)
  (S)-malate = fumarate + H2O [RHEA:12460]

Pathway: tricarboxylic acid cycle (carbohydrate metabolism) in Paracoccus jeotgali.
